Organism: Eucalyptus grandis
Source: MapMan bin assignment (MapMan 3, Phytozome 201)

Genes assigned to this bin (3):
- LOC104426783 (inositol polyphosphate multikinase beta)
- EUGRSUZ_K03510
- LOC104448999 (inositol-pentakisphosphate 2-kinase)

MapMan bin: minor CHO metabolism > myo-inositol > InsP-Kinases
Identifier: 3.4.2
Parent bin: minor CHO metabolism > myo-inositol
